UDP-N-acetyl-alpha-D-glucosamine biosynthesis in Campylobacter pinnipediorum subsp. caledonicus

Class: Nucleotide-sugar biosynthesis. Proteins placed by automatic annotation (unreviewed entries).

Sub-pathway: UDP-N-acetyl-alpha-D-glucosamine from N-acetyl-alpha-D-glucosamine 1-phosphate
Step 1 of 1: UDP-N-acetylglucosamine diphosphorylase (EC 2.7.7.23); glucosamine-1-phosphate N-acetyltransferase (EC 2.3.1.157). Genes: glmU (CPIN18021_1031, A0A1S6U7Y6)
  N-acetyl-alpha-D-glucosamine 1-phosphate + UTP + H(+) = UDP-N-acetyl-alpha-D-glucosamine + diphosphate [RHEA:13509]
  alpha-D-glucosamine 1-phosphate + acetyl-CoA = N-acetyl-alpha-D-glucosamine 1-phosphate + CoA + H(+) [RHEA:13725]
